# Leukocyte transendothelial migration - Sorex fumeus (smoky shrew)
KEGG pathway sfum04670
Organism: Sorex fumeus (smoky shrew) (Eukaryotes > Animals > Mammals > Eulipotyphla)
Projected from a reference pathway through KEGG orthologs, so not all of it need apply to this organism.
Class: Organismal Systems > Immune system

Leukocyte migaration from the blood into tissues is vital for immune surveillance and inflammation. During this diapedesis of leukocytes, the leukocytes bind to endothelial cell adhesion molecules (CAM) and then migrate across the vascular endothelium. A leukocyte adherent to CAMs on the endothelial cells moves forward by leading-edge protrusion and retraction of its tail. In this process, alphaL /beta2 integrin activates through Vav1, RhoA, which subsequently activates the kinase p160ROCK. ROCK activation leads to MLC phosphorylation, resulting in retraction of the actin cytoskeleton. Moreover, Leukocytes activate endothelial cell signals that stimulate endothelial cell retraction during localized dissociation of the endothelial cell junctions. ICAM-1-mediated signals activate an endothelial cell calcium flux and PKC, which are required for ICAM-1 dependent leukocyte migration. VCAM-1 is involved in the opening of the "endothelial passage" through which leukocytes can extravasate. In this regard, VCAM-1 ligation induces NADPH oxidase activation and the production of reactive oxygen species (ROS) in a Rac-mediated manner, with subsequent activation of matrix metallopoteinases and loss of VE-cadherin-mediated adhesion.

Interactions and regulation (reference wiring, genes placed by orthology):
  RAPGEF3 activates the complex of RAP1A group (RAP1A, RAP1B, 130035337 [RAP1B], 130040052 [RAP1B], 130040161 [RAP1B]) + RASSF5.
  The complex of RAP1A group + RASSF5 activates the complex of ITGB1 + ITGA4, the complex of ITGAL + ITGB2 and the complex of 130045011 [ITGAM] + ITGB2.
  The complex of ITGAL + ITGB2 activates VAV1/VAV2/VAV3.
  The complex of ITGAL + ITGB2 acts indirectly on PTK2B.
  VAV1/VAV2/VAV3 activates RHOA.
  RHOA activates ROCK1/ROCK2.
  ROCK1/ROCK2 activates MYL2 group (MYL2, MYL7, MYL9, MYL10, MYL11).
  PTK2B acts indirectly on VAV1/VAV2/VAV3.
  VAV1/VAV2/VAV3 activates RAC2, CDC42/130031678 [CDC42] and RAC1/130029695 [RAC1].
  JAM3 binds the complex of ITGB2 + 130045011 [ITGAM].
  F11R binds the complex of ITGB2 + ITGAL.
  VCAM1 binds the complex of ITGB1 + ITGA4 and MSN/EZR.
  VCAM1 acts indirectly on PIK3CA group (PIK3CA, PIK3CD, PIK3CB, PIK3R1, PIK3R2, PIK3R3).
  MSN/EZR acts indirectly on ACTG1/ACTB/130037343 [ACTB_G1].
  PIK3CA group acts indirectly on RAC1/130029695 [RAC1].
  RAC1/130029695 [RAC1] activates the complex of CYBB + 130044186 [CYBA] + NCF2 + NCF1 + NCF4.
  MSN/EZR binds ICAM1.
  ICAM1 binds the complex of ITGAL + ITGB2.
  ICAM1 activates PLCG1/PLCG2.
  ICAM1 acts indirectly on RHOA.
  RHOA acts indirectly on PTK2, PXN and BCAR1.
  ROCK1/ROCK2 activates MYL2 group by phosphorylation.
  MYL2 group activates ACTG1/ACTB/130037343 [ACTB_G1].
  ACTG1/ACTB/130037343 [ACTB_G1] binds CTNNA3/CTNNA2/CTNNA1.
  CTNNA3/CTNNA2/CTNNA1 binds CTNNB1.
  THY1 binds the complex of 130045011 [ITGAM] + ITGB2.
  THY1 inhibits ARHGAP35/ARHGAP5.
  ARHGAP35/ARHGAP5 inhibits RHOA.
  CXCL12/130032607 [CXCL12] binds CXCR4.
  CXCR4 binds GNAI1/GNAI2/GNAI3.
  CXCR4 acts indirectly on PTK2B.
  GNAI1/GNAI2/GNAI3 activates PIK3CA group.
  PIK3CA group activates ITK/TXK.
  ITK/TXK activates VAV1/VAV2/VAV3.
  JAM2 binds the complex of ITGB1 + ITGA4.
  CD99/CD99L2 binds CD99/CD99L2.
  PECAM1 binds CTNNB1.
  PECAM1 dissociates from PECAM1.
  PRKCA/PRKCB/PRKCG acts indirectly on PTK2, PXN and BCAR1.
  RAP1A group inhibits RHOA and SIPA1.
  RAP1A group binds AFDN.
  CLDN25 group (CLDN25, CLDN15, CLDN3, CLDN4, CLDN8, CLDN17, CLDN10, CLDN11, CLDN34, CLDN23, CLDN7, CLDN12, CLDN14, CLDN5, CLDN1, CLDN16, CLDN18, CLDN19, CLDN2, CLDN20, CLDN6, CLDN9, OCLN, ESAM, 130023379 [CLDN], 130023380 [CLDN]) binds CLDN25 group.
  CDH5 binds CTNND1 and CTNNB1.
  CDH5 dissociates from CDH5.

Genes:
  PIK3CA (130020125): (RefSeq) phosphatidylinositol 4,5-bisphosphate 3-kinase catalytic subunit alpha isoform [K00922; EC 2.7.1.153]
  PIK3CD (130020360): (RefSeq) phosphatidylinositol 4,5-bisphosphate 3-kinase catalytic subunit delta isoform isoform X1 [K00922; EC 2.7.1.153]
  PIK3CB (130030750): (RefSeq) phosphatidylinositol 4,5-bisphosphate 3-kinase catalytic subunit beta isoform [K00922; EC 2.7.1.153]
  PLCG1 (130030466): (RefSeq) 1-phosphatidylinositol 4,5-bisphosphate phosphodiesterase gamma-1 isoform X1 [K01116; EC 3.1.4.11]
  MMP2 (130043863): (RefSeq) 72 kDa type IV collagenase [K01398; EC 3.4.24.24]
  MMP9 (130030082): (RefSeq) matrix metalloproteinase-9 [K01403; EC 3.4.24.35]
  CTNNB1 (130037347): catenin beta 1 [K02105]
  PIK3R1 (130021713): (RefSeq) phosphatidylinositol 3-kinase regulatory subunit alpha isoform X1 [K02649]
  PIK3R2 (130028969): (RefSeq) phosphatidylinositol 3-kinase regulatory subunit beta [K02649]
  PIK3R3 (130039072): (RefSeq) phosphatidylinositol 3-kinase regulatory subunit gamma [K02649]
  PRKCA (130035553): (RefSeq) protein kinase C alpha type [K02677; EC 2.7.11.13]
  CXCR4 (130026910): C-X-C chemokine receptor type 4 [K04189]
  RAP1A (130015799): (RefSeq) ras-related protein Rap-1A [K04353]
  130029695: ras-related C3 botulinum toxin substrate 1-like [K04392]
  RAC1 (130036647): (RefSeq) ras-related C3 botulinum toxin substrate 1 [K04392]
  130031678: cell division control protein 42 homolog [K04393]
  CDC42 (130031683): (RefSeq) cell division control protein 42 homolog isoform X1 [K04393]
  MAPK12 (130016368): (RefSeq) mitogen-activated protein kinase 12 [K04441; EC 2.7.11.24]
  MAPK11 (130016369): (RefSeq) mitogen-activated protein kinase 11 isoform X1 [K04441; EC 2.7.11.24]
  MAPK14 (130040333): (RefSeq) mitogen-activated protein kinase 14 isoform X1 [K04441; EC 2.7.11.24]
  MAPK13 (130040334): (RefSeq) mitogen-activated protein kinase 13 isoform X1 [K04441; EC 2.7.11.24]
  RHOA (130037246): (RefSeq) transforming protein RhoA [K04513]
  ROCK1 (130045195): (RefSeq) rho-associated protein kinase 1 isoform X1 [K04514; EC 2.7.11.39]
  GNAI1 (130027449): guanine nucleotide-binding protein G(i) subunit alpha-1 [K04630]
  GNAI2 (130037632): guanine nucleotide-binding protein G(i) subunit alpha-2 [K04630]
  GNAI3 (130046184): guanine nucleotide-binding protein G(i) subunit alpha-3 [K04630]
  CTNND1 (130039345): catenin (cadherin-associated protein), delta 1 [K05690]
  CTNNA3 (130022742): catenin alpha [K05691]
  CTNNA2 (130028898): catenin alpha [K05691]
  CTNNA1 (130033144): catenin alpha [K05691]
  ACTG1 (130024947): actin beta/gamma 1 [K05692]
  ACTB (130036662): actin beta/gamma 1 [K05692]
  130037343: actin beta/gamma 1 [K05692]
  ACTN1 (130042024): (RefSeq) alpha-actinin-1 isoform X1 [K05699]
  ACTN4 (130043766): (RefSeq) alpha-actinin-4 isoform X1 [K05699]
  VCL (130022696): vinculin [K05700]
  AFDN (130033270): afadin [K05702]
  ITGAL (130044991): integrin alpha L [K05718]
  ITGB1 (130040360): (RefSeq) integrin beta-1 isoform X1 [K05719]
  PTK2 (130020311): (RefSeq) focal adhesion kinase 1 isoform X1 [K05725; EC 2.7.10.2]
  BCAR1 (130044103): breast cancer anti-estrogen resistance 1 [K05726]
  VAV1 (130018864): guanine nucleotide exchange factor VAV [K05730]
  VAV2 (130040730): guanine nucleotide exchange factor VAV [K05730]
  VAV3 (130046117): guanine nucleotide exchange factor VAV [K05730]
  ARHGAP35 (130044356): (RefSeq) rho GTPase-activating protein 35 [K05732]
  PXN (130039147): paxillin [K05760]
  MSN (130038213): moesin [K05763]
  PLCG2 (130043787): (RefSeq) LOW QUALITY PROTEIN: 1-phosphatidylinositol 4,5-bisphosphate phosphodiesterase gamma-2 [K05859; EC 3.1.4.11]
  PTK2B (130023593): (RefSeq) protein-tyrosine kinase 2-beta [K05871; EC 2.7.10.2]
  CLDN25 (130016843): claudin [K06087]
  CLDN15 (130017500): claudin [K06087]
  CLDN3 (130017542): claudin [K06087]
  CLDN4 (130017544): claudin [K06087]
  CLDN8 (130018656): claudin [K06087]
  CLDN17 (130018666): claudin [K06087]
  CLDN10 (130019151): claudin [K06087]
  CLDN11 (130020093): claudin [K06087]
  CLDN34 (130023314): claudin [K06087]
  130023379: claudin [K06087]
  130023380: claudin [K06087]
  CLDN23 (130023779): claudin [K06087]
  CLDN7 (130024430): claudin [K06087]
  CLDN12 (130027696): claudin [K06087]
  CLDN14 (130028701): claudin [K06087]
  CLDN5 (130029608): claudin [K06087]
  CLDN1 (130030366): claudin [K06087]
  CLDN16 (130030367): claudin [K06087]
  CLDN18 (130030729): claudin [K06087]
  CLDN19 (130032017): claudin [K06087]
  CLDN2 (130034233): claudin [K06087]
  CLDN20 (130034672): claudin [K06087]
  CLDN6 (130042813): claudin [K06087]
  CLDN9 (130042814): claudin [K06087]
  OCLN (130021711): occludin [K06088]
  F11R (130045120): junctional adhesion molecule 1 [K06089]
  VASP (130043565): vasodilator-stimulated phosphoprotein [K06274]
  130045011: integrin alpha-M-like [K06461]
  ITGB2 (130028632): (RefSeq) integrin beta-2 [K06464]
  PECAM1 (130035809): platelet/endothelial cell adhesion molecule [K06471]
  ITGA4 (130019653): integrin alpha 4 [K06483]
  ICAM1 (130028994): intercellular adhesion molecule 1 [K06490]
  THY1 (130016863): Thy-1 cell surface antigen [K06514]
  CD99 (130019005): CD99 antigen [K06520]
  CD99L2 (130038292): CD99 antigen [K06520]
  VCAM1 (130046119): vascular cell adhesion molecule 1 [K06527]
  CDH5 (130044194): cadherin 5, type 2, VE-cadherin [K06533]
  JAM2 (130018560): junctional adhesion molecule 2 [K06735]
  JAM3 (130039593): junctional adhesion molecule 3 [K06785]
  ESAM (130024354): endothelial cell adhesion molecule [K06787]
  PTPN11 (130016416): (RefSeq) tyrosine-protein phosphatase non-receptor type 11 isoform X1 [K07293; EC 3.1.3.48]
  ITK (130022146): (RefSeq) tyrosine-protein kinase ITK\/TSK isoform X1 [K07363; EC 2.7.10.2]
  130035337: ras-related protein Rap-1b-like [K07836]
  RAP1B (130038956): (RefSeq) ras-related protein Rap-1b [K07836]
  130040052: ras-related protein Rap-1b-like [K07836]
  130040161: LOW QUALITY PROTEIN: ras-related protein Rap-1b-like [K07836]
  RAC2 (130044849): (RefSeq) ras-related C3 botulinum toxin substrate 2 [K07860]
  RHOH (130034011): (RefSeq) rho-related GTP-binding protein RhoH [K07873]
  EZR (130034423): ezrin [K08007]
  130044186: cytochrome b-245 light chain [K08009]
  NCF2 (130017302): (RefSeq) neutrophil cytosol factor 2 [K08010]
  NCF1 (130045009): (RefSeq) neutrophil cytosol factor 1 [K08011]
  NCF4 (130044876): (RefSeq) neutrophil cytosol factor 4 [K08012]
  SIPA1 (130040012): signal-induced proliferation-associated gene 1 [K08013]
  RAPGEF3 (130027086): Rap guanine nucleotide exchange factor 3 [K08014]
  RASSF5 (130028224): Ras association domain-containing protein 5 [K08015]
  TXK (130020620): (RefSeq) tyrosine-protein kinase TXK [K08016; EC 2.7.10.2]
  130032607: C-X-C motif chemokine 12 [K10031]
  CXCL12 (130038646): C-X-C motif chemokine 12 [K10031]
  MYL2 (130016516): myosin regulatory light chain 2 [K10351]
  MYL7 (130022689): myosin regulatory light chain 7 [K12754]
  MYL9 (130030254): myosin regulatory light chain 9 [K12755]
  MYL10 (130017546): myosin regulatory light chain 10 [K12756]
  MYL11 (130045030): fast skeletal myosin light chain 2 [K12758]
  ARHGAP5 (130042035): (RefSeq) rho GTPase-activating protein 5 isoform X1 [K13709]
  ROCK2 (130031562): (RefSeq) rho-associated protein kinase 2 isoform X1 [K17388; EC 2.7.11.39]
  PRKCB (130045897): (RefSeq) protein kinase C beta type isoform X1 [K19662; EC 2.7.11.13]
  PRKCG (130043464): (RefSeq) protein kinase C gamma type [K19663; EC 2.7.11.13]
  CYBB (130039330): cytochrome b-245 heavy chain [K21421; EC 1.-.-.-]
